Organism: Halovulum dunhuangense. Proteins placed by automatic annotation (unreviewed entries).

Sub-pathway: S-methyl-5-thio-alpha-D-ribose 1-phosphate from S-methyl-5'-thioadenosine (phosphorylase route)
Step 1 of 1: S-methyl-5'-thioadenosine phosphorylase (EC 2.4.2.28). Genes: mtnP (HMH01_04705, A0A849L0E1)
  S-methyl-5'-thioadenosine + phosphate = 5-(methylsulfanyl)-alpha-D-ribose 1-phosphate + adenine [RHEA:11852]

Pathway: L-methionine biosynthesis via salvage pathway (amino-acid biosynthesis) in Halovulum dunhuangense.
